Fatty acid biosynthesis in Theileria equi strain WA

Class: Lipid metabolism. Proteins placed by automatic annotation (unreviewed entries).

Other members. Genes: BEWA_020340 (L0AVB2)
